Organism: Oryza punctata
Source: PlantRegMap
Method: promoter scan with the factor's binding motif, no further support

Genes with the motif in their promoter (230):
EPlOPUG00000000014, EPlOPUG00000000074, EPlOPUG00000000286, EPlOPUG00000000390, EPlOPUG00000000483, EPlOPUG00000000542, EPlOPUG00000000543, EPlOPUG00000000545, EPlOPUG00000000546, EPlOPUG00000000788, EPlOPUG00000000895, EPlOPUG00000001265, EPlOPUG00000001665, EPlOPUG00000001667, EPlOPUG00000001859, EPlOPUG00000001902, EPlOPUG00000002355, EPlOPUG00000002411, EPlOPUG00000002637, EPlOPUG00000002970, EPlOPUG00000003566, EPlOPUG00000003792, EPlOPUG00000003959, EPlOPUG00000004066, EPlOPUG00000004511,
EPlOPUG00000004782, EPlOPUG00000005155, OPUNC01G01490, OPUNC01G07270, OPUNC01G10810, OPUNC01G11750, OPUNC01G13780, OPUNC01G14700, OPUNC01G17260, OPUNC01G18800, OPUNC01G21100, OPUNC01G24340, OPUNC01G24350, OPUNC01G31620, OPUNC01G32970, OPUNC01G35050, OPUNC01G35150, OPUNC01G37900, OPUNC01G38480, OPUNC01G39940, OPUNC01G41590, OPUNC01G42100, OPUNC01G42340, OPUNC01G42470, OPUNC01G43940,
OPUNC01G44630, OPUNC02G02400, OPUNC02G04100, OPUNC02G08450, OPUNC02G10620, OPUNC02G10820, OPUNC02G10970, OPUNC02G11790, OPUNC02G18130, OPUNC02G18340, OPUNC02G19280, OPUNC02G20390, OPUNC02G21270, OPUNC02G22510, OPUNC02G22520, OPUNC02G26410, OPUNC02G26420, OPUNC02G26470, OPUNC02G26940, OPUNC02G28280, OPUNC03G00250, OPUNC03G00800, OPUNC03G01180, OPUNC03G01730, OPUNC03G03930,
OPUNC03G04640, OPUNC03G05180, OPUNC03G07040, OPUNC03G07400, OPUNC03G08470, OPUNC03G10280, OPUNC03G12750, OPUNC03G15520, OPUNC03G17710, OPUNC03G17840, OPUNC03G19850, OPUNC03G20810, OPUNC03G21820, OPUNC03G23650, OPUNC03G24990, OPUNC03G26790, OPUNC03G27300, OPUNC03G28150, OPUNC03G29200, OPUNC03G31850, OPUNC03G37930, OPUNC03G38140, OPUNC03G38670, OPUNC04G00070, OPUNC04G00730,
OPUNC04G03780, OPUNC04G07510, OPUNC04G08270, OPUNC04G08520, OPUNC04G08530, OPUNC04G08550, OPUNC04G10940, OPUNC04G11240, OPUNC04G12830, OPUNC04G15490, OPUNC04G17550, OPUNC04G19460, OPUNC04G20570, OPUNC04G21540, OPUNC04G22270, OPUNC04G22450, OPUNC04G23400, OPUNC04G27420, OPUNC05G00320, OPUNC05G00330, OPUNC05G00590, OPUNC05G01360, OPUNC05G03630, OPUNC05G04000, OPUNC05G04900,
OPUNC05G05010, OPUNC05G07990, OPUNC05G09630, OPUNC05G12250, OPUNC05G13980, OPUNC05G15140, OPUNC05G16740, OPUNC05G24800, OPUNC05G25730, OPUNC06G00020, OPUNC06G00560, OPUNC06G01170, OPUNC06G02180, OPUNC06G02890, OPUNC06G04080, OPUNC06G10150, OPUNC06G11180, OPUNC06G11750, OPUNC06G14380, OPUNC06G16150, OPUNC06G17390, OPUNC06G17870, OPUNC06G18250, OPUNC06G20730, OPUNC06G20870,
OPUNC06G20950, OPUNC06G21860, OPUNC06G22760, OPUNC06G25030, OPUNC06G25780, OPUNC07G00280, OPUNC07G00450, OPUNC07G01690, OPUNC07G02290, OPUNC07G03550, OPUNC07G04140, OPUNC07G05090, OPUNC07G09750, OPUNC07G13060, OPUNC07G15630, OPUNC07G16390, OPUNC07G18290, OPUNC07G18450, OPUNC07G21070, OPUNC07G22120, OPUNC07G22490, OPUNC08G00320, OPUNC08G00410, OPUNC08G00470, OPUNC08G04300,
OPUNC08G04640, OPUNC08G05240, OPUNC08G08800, OPUNC08G08970, OPUNC08G09000, OPUNC08G10160, OPUNC08G14600, OPUNC08G15700, OPUNC08G16220, OPUNC08G16840, OPUNC08G18700, OPUNC08G19560, OPUNC09G00120, OPUNC09G01650, OPUNC09G01780, OPUNC09G02550, OPUNC09G09490, OPUNC09G13830, OPUNC09G14590, OPUNC09G15440, OPUNC09G16210, OPUNC09G18290, OPUNC10G00250, OPUNC10G00260, OPUNC10G05190,
OPUNC10G05850, OPUNC10G09430, OPUNC10G12040, OPUNC10G12190, OPUNC10G13660, OPUNC11G01930, OPUNC11G02420, OPUNC11G03640, OPUNC11G04420, OPUNC11G04750, OPUNC11G05510, OPUNC11G05670, OPUNC11G09160, OPUNC11G09300, OPUNC11G10350, OPUNC11G11610, OPUNC11G18870, OPUNC11G19810, OPUNC11G19910, OPUNC11G20000, OPUNC12G01420, OPUNC12G02160, OPUNC12G02210, OPUNC12G04170, OPUNC12G05690,
OPUNC12G06600, OPUNC12G06870, OPUNC12G08970, OPUNC12G10950, OPUNC12G17250

Regulon: OPUNC03G13890 targets
